2-deoxy-D-ribose 1-phosphate degradation in Escherichia coli O83:H1 str. NRG 857C

Class: Carbohydrate degradation. Proteins placed by automatic annotation (unreviewed entries).

Sub-pathway: D-glyceraldehyde 3-phosphate and acetaldehyde from 2-deoxy-alpha-D-ribose 1-phosphate
Step 2 of 2: deoxyribose-phosphate aldolase (EC 4.1.2.4). Genes: deoC (NRG857_22155, A0A0H3EPX2)
  2-deoxy-D-ribose 5-phosphate = D-glyceraldehyde 3-phosphate + acetaldehyde [RHEA:12821]
